L-kynurenine degradation in Rufibacter hautae

Class: Amino-acid degradation. Proteins placed by automatic annotation (unreviewed entries).

Sub-pathway: L-alanine and anthranilate from L-kynurenine
Step 1 of 1: kynureninase (EC 3.7.1.3). Genes: kynU (FOA19_05530, A0A5B6TUA1)
  3-hydroxy-L-kynurenine + H2O = 3-hydroxyanthranilate + L-alanine + H(+) [RHEA:25143]
  L-kynurenine + H2O = anthranilate + L-alanine + H(+) [RHEA:16813]
